MapMan bin: Cell wall organisation > hemicellulose > xyloglucan > biosynthesis > 1,6-alpha-xylosyltransferase (XXT)
Species: Oryza sativa ssp. indica
Database: MapMan bin assignment (PLAZA 5.0)
Identifier: 21.2.1.1.2
Parent bin: Cell wall organisation > hemicellulose > xyloglucan > biosynthesis

Genes assigned to this bin (4):
OsR498G0203986200.01, OsR498G0305766000.01, OsR498G0305787900.01, OsR498G1220943800.01
